One subsystem of AGORA2 Rhizobium leguminosarum Vaf 108, a genome-scale metabolic model of Rhizobium leguminosarum Vaf 108, version 2.01: 5 reactions and 6 genes.

1. Propanoate:CoA ligase (AMP-forming) irreversible
   ATP + H+ + Propionate -> Propinol adenylate + Diphosphate  (cytosol)
   Genes: BMW22_RS24105 or BMW22_RS22130 or BMW22_RS22115

2. Propinol Adenylate:Coa Ligase (AMP-Forming) Ec:6.2.1.17 Ec:6.2.1.1
   Propinol adenylate + CoA <-> AMP + H+ + Propanoyl-CoA  (cytosol)
   Genes: BMW22_RS24105 or BMW22_RS22130 or BMW22_RS22115

3. ATP:(R)-Glycerate 3-Phosphotransferase Ec:2.7.1.31
   ATP + D-glycerate -> 3-Phospho-D-glycerate + ADP + H+  (cytosol)
   Genes: BMW22_RS10770

4. Isocitrate:NADP+ Oxidoreductase (Decarboxylating) Ec:1.1.1.42
   Isocitrate + NADP+ <-> oxalatosuccinate(3-) + H+ + NADPH  (cytosol)
   Genes: BMW22_RS40615 or BMW22_RS07885

5. Oxalosuccinate:NADP+ Oxidoreductase (Decarboxylating) Ec:1.1.1.42
   oxalatosuccinate(3-) + H+ -> 2-Oxoglutarate + CO2  (cytosol)
   Genes: BMW22_RS07885 or BMW22_RS40615

Genes: BMW22_RS07885, BMW22_RS40615, BMW22_RS24105, BMW22_RS22130, BMW22_RS22115, BMW22_RS10770

Subsystem: Unassigned